A KEGG organism pathway
Organism: Rhynchophorus ferrugineus (red palm weevil) (Eukaryotes > Animals > Insects > Coleoptera)
The steps and any description are KEGG's general ones. This genome's genes are matched to them by orthology.

Interactions and regulation (reference wiring, genes placed by orthology)
* Galphaq group (Galphaq, Gbeta13F, Gbeta5, Ggamma30A) activates norpA/Plc21C.
* 3',5'-Cyclic GMP activates Pkg21D/for/143192350 [PRKG1].
* 143199628 [CRHR1] activates Galphaq group, Galphai group (Galphai, Gbeta13F, Gbeta5, Ggamma30A) and Galphas group (Galphas, Gbeta13F, Gbeta5, Ggamma30A).
* Galphas group activates rut group (rut, Adcy2, Ac3, Ac78C, Ac13E, 143201942 [ADCY5]).
* rut group activates 3',5'-Cyclic AMP.
* 3',5'-Cyclic AMP activates Pka-C1/143193046 [PKA]/143206639 [PKA].
* Galphai group inhibits rut group.
* L-Noradrenaline/L-Adrenaline activates 143193470 [ADRA1B].
* 143193470 [ADRA1B] activates Galphaq group.
* 143200605 [HCRTR2] activates Galphaq group and Galphas group.
* Dopamine activates Dop1R1, Dop2R and the complex of Dop1R1 + Dop2R.
* Dop2R activates Galphai group.
* Dop1R1 activates Galphas group.
* Dop1R1 activates Galphaq group.
* Dop1R1 binds Dop2R.
* Galphai group activates Nos.
* ITR activates Galphas group.
* MAPk-Ak2/143204521 [INSR] activates chico.
* chico activates Pi3K21B/143199448 [PIK3CA_B_D]/143199449 [PIK3CA_B_D].
* 143200986 [TSHR] activates Galphas group and Galphaq group.
* hop activates Stat92E.
* 3',5'-Cyclic AMP activates Epac.
* 143204746 [CCKAR] activates Galphaq group and cta group (cta, Gbeta13F, Gbeta5, Ggamma30A).
* cta group activates Rho1/143197034 [RHOA].
* Src64B activates Pi3K21B/143199448 [PIK3CA_B_D]/143199449 [PIK3CA_B_D].

Genes
* 143199448: phosphatidylinositol 4,5-bisphosphate 3-kinase catalytic subunit delta isoform-like isoform X1 [K00922; EC 2.7.1.153]
* 143199449: phosphatidylinositol 4,5-bisphosphate 3-kinase catalytic subunit delta isoform-like isoform X1 [K00922; EC 2.7.1.153]
* Pi3K21B (143196937): (RefSeq) phosphatidylinositol 3-kinase regulatory subunit alpha isoform X1 [K02649]
* 143193470: adrenergic receptor alpha-1B [K04136]
* Dop1R1 (143200092): dopamine receptor D1 [K04144]
* Dop2R (143204490): dopamine receptor D2 [K04145]
* 143204746: cholecystokinin receptor-like isoform X1 [K04194]
* ITR (143194970): arginine vasopressin receptor 1A [K04226]
* 143200605: hypocretin (orexin) receptor 2 [K04239]
* 143200986: follicle-stimulating hormone receptor-like [K04249]
* Pka-C1 (143191656): (RefSeq) protein kinase, cAMP-dependent, catalytic subunit 1 [K04345; EC 2.7.11.11]
* 143193046: cAMP-dependent protein kinase catalytic subunit 1-like isoform X1 [K04345; EC 2.7.11.11]
* 143206639: cAMP-dependent protein kinase catalytic subunit alpha-like isoform X1 [K04345; EC 2.7.11.11]
* cta (143191063): guanine nucleotide-binding protein subunit alpha-12 [K04346]
* Epac (143200038): (RefSeq) exchange protein directly activated by cAMP isoform X1 [K04351]
* hop (143201685): Janus kinase 2 [K04447; EC 2.7.10.2]
* Rho1 (143195982): (RefSeq) ras-like GTP-binding protein Rho1 [K04513]
* 143197034: ras-related protein ced-10-like [K04513]
* MAPk-Ak2 (143197413): insulin receptor [K04527; EC 2.7.10.1]
* 143204521: insulin receptor [K04527; EC 2.7.10.1]
* Gbeta13F (143194007): guanine nucleotide-binding protein G(I)/G(S)/G(T) subunit beta-1 [K04536]
* Gbeta5 (143200454): guanine nucleotide-binding protein subunit beta-5 [K04539]
* Ggamma30A (143206551): guanine nucleotide-binding protein G(I)/G(S)/G(O) subunit gamma-13 [K04547]
* 143199628: corticotropin releasing hormone receptor 1 [K04578]
* Galphai (143197626): guanine nucleotide-binding protein G(i) subunit alpha [K04630]
* Galphas (143201731): guanine nucleotide-binding protein G(s) subunit alpha [K04632]
* Galphaq (143196513): guanine nucleotide-binding protein G(q) subunit alpha [K04634]
* sax (143200927): type I BMP receptor saxophone [K04675; EC 2.7.11.30]
* Mad (143191838): mothers against decapentaplegic homolog 1 [K04676]
* Src64B (143203370): tyrosine-protein kinase Src64B-like [K05704; EC 2.7.10.2]
* norpA (143193393): (RefSeq) no receptor potential A isoform X1 [K05858; EC 3.1.4.11]
* Plc21C (143204572): (RefSeq) phospholipase C at 21C isoform X1 [K05858; EC 3.1.4.11]
* AdipoR (143192503): adiponectin receptor [K07297]
* Lkb1 (143200147): serine/threonine-protein kinase 11 [K07298; EC 2.7.11.1]
* 143192350: cGMP-dependent protein kinase 1 [K07376; EC 2.7.11.12]
* Pkg21D (143198969): cGMP-dependent protein kinase 1 [K07376; EC 2.7.11.12]
* for (143198976): cGMP-dependent protein kinase 1 [K07376; EC 2.7.11.12]
* rut (143199328): adenylate cyclase 1 [K08041; EC 4.6.1.1]
* Adcy2 (143203953): adenylate cyclase 2 [K08042; EC 4.6.1.1]
* Ac3 (143192720): adenylate cyclase 3 [K08043; EC 4.6.1.1]
* 143201942: adenylate cyclase 5 [K08045; EC 4.6.1.1]
* Ac78C (143202419): adenylate cyclase 8 [K08048; EC 4.6.1.1]
* Ac13E (143205009): adenylate cyclase 9 [K08049; EC 4.6.1.1]
* kar (143191101): MFS transporter, MCT family, solute carrier family 16 (monocarboxylic acid transporters), member 10 [K08187]
* Stat92E (143202695): (RefSeq) signal transducer and transcription activator Stat92E isoform X1 [K11224]
* Nos (143191849): nitric-oxide synthase, brain [K13240; EC 1.14.13.39]
* tkv (143198839): bone morphogenetic protein receptor type-1B [K13578; EC 2.7.11.30]
* 143206868: bone morphogenetic protein receptor type-1B [K13578; EC 2.7.11.30]
* chico (143203758): insulin receptor substrate 1 [K16172]

This pathway is Hormone signaling - Rhynchophorus ferrugineus (red palm weevil).
KEGG pathway rfg04081
Class: Environmental Information Processing > Signaling molecules and interaction
